Pathway: Selenocompound metabolism - Acidisarcina polymorpha
KEGG pathway abas00450
Organism: Acidisarcina polymorpha (Prokaryotes > Bacteria > Acidobacteriota > Acidisarcina)
Projected from a reference pathway through KEGG orthologs, so not all of it need apply to this organism.
Class: Metabolism > Metabolism of other amino acids

[Reactions]
Hydrogen selenide => Selenophosphoric acid. ATP + Hydrogen selenide + H2O <=> AMP + Selenophosphoric acid + Orthophosphate (R03595, EC 2.7.9.3). Catalysed by selenide, water dikinase: ACPOL_4792.
L-Seryl-tRNA(Sec) + Selenophosphoric acid => L-Selenocysteinyl-tRNA(Sec). L-Seryl-tRNA(Sec) + Selenophosphoric acid <=> L-Selenocysteinyl-tRNA(Sec) + Orthophosphate (R08219, EC 2.9.1.1). Catalysed by L-seryl-tRNA(Ser) seleniumtransferase: ACPOL_4791.
Selenate => Adenylyl selenate. ATP + Selenate <=> Diphosphate + Adenylyl selenate (R04929, EC 2.7.7.4). Catalysed by sulfate adenylyltransferase subunit 1: ACPOL_4994; sulfate adenylyltransferase subunit 2: ACPOL_4995.
L-Selenocystathionine => Selenohomocysteine. L-Selenocystathionine + H2O <=> Selenohomocysteine + Ammonia + Pyruvate (R04941, EC 4.4.1.13). Catalysed by cysteine-S-conjugate beta-lyase: ACPOL_1912.
Selenohomocysteine => L-Selenomethionine. Selenohomocysteine + 5-Methyltetrahydropteroyltri-L-glutamate <=> L-Selenomethionine + Tetrahydropteroyltri-L-glutamate (R09365, EC 2.1.1.13, 2.1.1.14). Catalysed by 5-methyltetrahydrofolate--homocysteine methyltransferase: ACPOL_1907, ACPOL_1908; 5-methyltetrahydropteroyltriglutamate--homocysteine methyltransferase: ACPOL_0606.
L-Selenomethionine => Selenomethionyl-tRNA(Met). ATP + L-Selenomethionine + tRNA(Met) <=> AMP + Diphosphate + Selenomethionyl-tRNA(Met) (R04773, EC 6.1.1.10). Catalysed by methionyl-tRNA synthetase: ACPOL_1239.
Selenite => Hydrogen selenide. Hydrogen selenide + 3 NADP+ + 3 H2O <=> Selenite + 3 NADPH + 5 H+ (R03596, EC 1.8.1.9). Catalysed by thioredoxin reductase (NADPH): ACPOL_5298, ACPOL_3594, ACPOL_0473, ACPOL_0289, ACPOL_2574.
Methylselenic acid => Methaneselenol. 2 NADPH + 2 H+ + Methylselenic acid <=> 2 NADP+ + 2 H2O + Methaneselenol (R09372, EC 1.8.1.9). Catalysed by thioredoxin reductase (NADPH): ACPOL_5298, ACPOL_3594, ACPOL_0473, ACPOL_0289, ACPOL_2574.
